Organism: Beta vulgaris subsp. vulgaris
Source: MapMan bin assignment (MapMan store resource 534)

Genes assigned to this bin (3):
- bv1_015310_widp
- bv2_043610_fsxe
- bv1_013710_uqrf

MapMan bin: Cell division > cell cycle organisation > cell cycle control > CYCLIN regulatory protein activities > regulatory protein (CYCA)
Identifier: 13.2.1.1.1
Parent bin: Cell division > cell cycle organisation > cell cycle control > CYCLIN regulatory protein activities
